Organism: Oryza brachyantha
Source: MapMan bin assignment (PLAZA 5.0)

Genes assigned to this bin (2):
- OB08G30780
- LOC102703576 (mediator of RNA polymerase II transcription subunit 15a-like)

MapMan bin: RNA biosynthesis > RNA polymerase II-dependent transcription > transcription co-activation > MEDIATOR complex > tail module > component MED15
Identifier: 15.3.4.4.3.5
Parent bin: RNA biosynthesis > RNA polymerase II-dependent transcription > transcription co-activation > MEDIATOR complex > tail module
